# Citrate cycle (TCA cycle) - Frigoriglobus tundricola
KEGG pathway ftj00020
Organism: Frigoriglobus tundricola (Prokaryotes > Bacteria > Planctomycetota > Frigoriglobus)
Projected from a reference pathway through KEGG orthologs, so not all of it need apply to this organism.
Class: Metabolism > Carbohydrate metabolism

The citrate cycle (TCA cycle, Krebs cycle) is an important aerobic pathway for the final steps of the oxidation of carbohydrates and fatty acids. The cycle starts with acetyl-CoA, the activated form of acetate, derived from glycolysis and pyruvate oxidation for carbohydrates and from beta oxidation of fatty acids. The two-carbon acetyl group in acetyl-CoA is transferred to the four-carbon compound of oxaloacetate to form the six-carbon compound of citrate. In a series of reactions two carbons in citrate are oxidized to CO2 and the reaction pathway supplies NADH for use in the oxidative phosphorylation and other metabolic processes. The pathway also supplies important precursor metabolites including 2-oxoglutarate. At the end of the cycle the remaining four-carbon part is transformed back to oxaloacetate. According to the genome sequence data, many organisms seem to lack genes for the full cycle, but contain genes for specific segments.

Citrate cycle (TCA cycle, Krebs cycle) (module M00009, complete in this genome):
Step 1: Acetyl-CoA + Oxaloacetate <=> Citrate. Citrate + CoA <=> Acetyl-CoA + H2O + Oxaloacetate (R00351, EC 2.3.3.1, 2.3.3.5). Catalysed by citrate synthase: FTUN_7116.
Step 2: Citrate <=> Isocitrate. Citrate <=> cis-Aconitate + H2O (R01325, EC 4.2.1.3). Catalysed by aconitate hydratase: FTUN_2777. Then: Isocitrate <=> cis-Aconitate + H2O (R01900, EC 4.2.1.3). Catalysed by aconitate hydratase: FTUN_2777. Alternatively: Citrate <=> Isocitrate (R01324, EC 4.2.1.3). Catalysed by aconitate hydratase: FTUN_2777.
Step 3: Isocitrate => 2-Oxoglutarate. Isocitrate + NADP+ <=> Oxalosuccinate + NADPH + H+ (R01899, EC 1.1.1.42). Catalysed by isocitrate dehydrogenase: FTUN_4502. Then: Oxalosuccinate <=> 2-Oxoglutarate + CO2 (R00268, EC 1.1.1.42). Catalysed by isocitrate dehydrogenase: FTUN_4502. Alternatively: Isocitrate + NADP+ <=> 2-Oxoglutarate + CO2 + NADPH + H+ (R00267, EC 1.1.1.42). Catalysed by isocitrate dehydrogenase: FTUN_4502. Alternatively: Isocitrate + NAD+ <=> 2-Oxoglutarate + CO2 + NADH + H+ (R00709, EC 1.1.1.41). Catalysed by isocitrate dehydrogenase (NAD+): FTUN_7535, FTUN_7542.
Step 4: 2-Oxoglutarate + Enzyme N6-(lipoyl)lysine => [Dihydrolipoyllysine-residue succinyltransferase] S-succinyldihydrolipoyllysine. 2-Oxoglutarate + Thiamin diphosphate <=> 3-Carboxy-1-hydroxypropyl-ThPP + CO2 (R00621, EC 1.2.4.2). Catalysed by 2-oxoglutarate dehydrogenase E1 component: FTUN_2032. Then: 3-Carboxy-1-hydroxypropyl-ThPP + Enzyme N6-(lipoyl)lysine <=> [Dihydrolipoyllysine-residue succinyltransferase] S-succinyldihydrolipoyllysine + Thiamin diphosphate (R03316, EC 1.2.4.2). Catalysed by 2-oxoglutarate dehydrogenase E1 component: FTUN_2032. Alternatively: 2-Oxoglutarate + Enzyme N6-(lipoyl)lysine <=> [Dihydrolipoyllysine-residue succinyltransferase] S-succinyldihydrolipoyllysine + CO2 (R01700, EC 1.2.4.2). Catalysed by 2-oxoglutarate dehydrogenase E1 component: FTUN_2032.
Step 5: [Dihydrolipoyllysine-residue succinyltransferase] S-succinyldihydrolipoyllysine <=> Succinyl-CoA + Enzyme N6-(dihydrolipoyl)lysine. Succinyl-CoA + Enzyme N6-(dihydrolipoyl)lysine <=> CoA + [Dihydrolipoyllysine-residue succinyltransferase] S-succinyldihydrolipoyllysine (R02570, EC 2.3.1.61). Catalysed by 2-oxoglutarate dehydrogenase E2 component (dihydrolipoamide succinyltransferase): FTUN_2030.
Step 6: Enzyme N6-(dihydrolipoyl)lysine <=> Enzyme N6-(lipoyl)lysine. Enzyme N6-(dihydrolipoyl)lysine + NAD+ <=> Enzyme N6-(lipoyl)lysine + NADH + H+ (R07618, EC 1.8.1.4). Catalysed by dihydrolipoyl dehydrogenase: FTUN_3766, FTUN_2029.
* Alternative to steps 4-5: 2-Oxoglutarate <=> Succinyl-CoA. 2 Reduced ferredoxin + Succinyl-CoA + CO2 + 2 H+ <=> 2 Oxidized ferredoxin + 2-Oxoglutarate + CoA (R01197, EC 1.2.7.11, 1.2.7.3). Catalysed by 2-oxoglutarate/2-oxoacid ferredoxin oxidoreductase subunit alpha: FTUN_5477; 2-oxoglutarate/2-oxoacid ferredoxin oxidoreductase subunit beta: FTUN_5478.
Step 7: Succinyl-CoA <=> Succinate. ATP + Succinate + CoA <=> ADP + Orthophosphate + Succinyl-CoA (R00405, EC 6.2.1.5). Catalysed by succinyl-CoA synthetase alpha subunit: FTUN_5334; succinyl-CoA synthetase beta subunit: FTUN_5330.
Step 8: Succinate <=> Fumarate. Quinone + Succinate <=> Hydroquinone + Fumarate (R02164, EC 1.3.5.1). Catalysed by succinate dehydrogenase flavoprotein subunit: FTUN_4263; succinate dehydrogenase iron-sulfur subunit: FTUN_5321; succinate dehydrogenase cytochrome b subunit: FTUN_4264.
Step 9: Fumarate <=> (S)-Malate. (S)-Malate <=> Fumarate + H2O (R01082, EC 4.2.1.2). Catalysed by fumarate hydratase, class II: FTUN_4376.
Step 10: (S)-Malate <=> Oxaloacetate. (S)-Malate + NAD+ <=> Oxaloacetate + NADH + H+ (R00342, EC 1.1.1.37). Catalysed by malate dehydrogenase: FTUN_2360.

Pyruvate oxidation, pyruvate => acetyl-CoA (module M00307, complete in this genome):
Step 1: Pyruvate + Thiamin diphosphate => 2-(alpha-Hydroxyethyl)thiamine diphosphate. Pyruvate + Thiamin diphosphate <=> 2-(alpha-Hydroxyethyl)thiamine diphosphate + CO2 (R00014, EC 1.2.4.1). Catalysed by pyruvate dehydrogenase E1 component: FTUN_6776.
Step 2: 2-(alpha-Hydroxyethyl)thiamine diphosphate + Enzyme N6-(lipoyl)lysine <=> [Dihydrolipoyllysine-residue acetyltransferase] S-acetyldihydrolipoyllysine + Thiamin diphosphate (R03270, EC 1.2.4.1). Catalysed by pyruvate dehydrogenase E1 component: FTUN_6776.
Step 3: [Dihydrolipoyllysine-residue acetyltransferase] S-acetyldihydrolipoyllysine <=> Acetyl-CoA + Enzyme N6-(dihydrolipoyl)lysine. Acetyl-CoA + Enzyme N6-(dihydrolipoyl)lysine <=> CoA + [Dihydrolipoyllysine-residue acetyltransferase] S-acetyldihydrolipoyllysine (R02569, EC 2.3.1.12). Catalysed by pyruvate dehydrogenase E2 component (dihydrolipoyllysine-residue acetyltransferase): FTUN_6777.
* Alternative to steps 1-3: Pyruvate => Acetyl-CoA. Pyruvate + CoA + NAD+ <=> Acetyl-CoA + CO2 + NADH + H+ (R00209, EC 1.2.1.104). Catalysed by pyruvate dehydrogenase E1 component: FTUN_6776; dihydrolipoyl dehydrogenase: FTUN_3766, FTUN_2029; pyruvate dehydrogenase E2 component (dihydrolipoyllysine-residue acetyltransferase): FTUN_6777. Alternatively: 2 Reduced ferredoxin + Acetyl-CoA + CO2 + 2 H+ <=> 2 Oxidized ferredoxin + Pyruvate + CoA (R01196, EC 1.2.7.11). Catalysed by 2-oxoglutarate/2-oxoacid ferredoxin oxidoreductase subunit alpha: FTUN_5477; 2-oxoglutarate/2-oxoacid ferredoxin oxidoreductase subunit beta: FTUN_5478.
Step 4: Enzyme N6-(dihydrolipoyl)lysine <=> Enzyme N6-(lipoyl)lysine. Reaction R07618 (FTUN_3766, FTUN_2029), as in step 6 of module M00009.

Further reactions:
* Oxaloacetate => Phosphoenolpyruvate. GTP + Oxaloacetate <=> GDP + Phosphoenolpyruvate + CO2 (R00431, EC 4.1.1.32). Catalysed by phosphoenolpyruvate carboxykinase (GTP): FTUN_7466.
* Oxaloacetate => Phosphoenolpyruvate. ITP + Oxaloacetate <=> IDP + Phosphoenolpyruvate + CO2 (R00726, EC 4.1.1.32). Catalysed by phosphoenolpyruvate carboxykinase (GTP): FTUN_7466.
* Pyruvate => Oxaloacetate. ATP + Pyruvate + HCO3- <=> ADP + Orthophosphate + Oxaloacetate (R00344, EC 6.4.1.1). Catalysed by pyruvate carboxylase: FTUN_7121.

Compounds on the reference map, across all species:
Pyruvate; Acetyl-CoA; 2-Oxoglutarate; Oxaloacetate; Succinate; Thiamin diphosphate; Phosphoenolpyruvate; Succinyl-CoA; Fumarate; (S)-Malate; Citrate; Isocitrate; cis-Aconitate; 2-(alpha-Hydroxyethyl)thiamine diphosphate; Oxalosuccinate; 3-Carboxy-1-hydroxypropyl-ThPP; Enzyme N6-(lipoyl)lysine; Enzyme N6-(dihydrolipoyl)lysine; [Dihydrolipoyllysine-residue succinyltransferase] S-succinyldihydrolipoyllysine; [Dihydrolipoyllysine-residue acetyltransferase] S-acetyldihydrolipoyllysine

Modules complete in this genome:
* Citrate cycle, first carbon oxidation, oxaloacetate => 2-oxoglutarate (M00010)
* Citrate cycle, second carbon oxidation, 2-oxoglutarate => oxaloacetate (M00011)
* Citrate cycle (TCA cycle, Krebs cycle) (M00009)
* Pyruvate oxidation, pyruvate => acetyl-CoA (M00307)
* Methylcitrate cycle (M00982)

Related pathways:
* Glycolysis / Gluconeogenesis; Ascorbate and aldarate metabolism; Fatty acid biosynthesis; Fatty acid degradation; Oxidative phosphorylation; Arginine biosynthesis; Alanine, aspartate and glutamate metabolism; Valine, leucine and isoleucine degradation; Tyrosine metabolism; D-Amino acid metabolism; Glyoxylate and dicarboxylate metabolism
